# Mycobacterium avium subsp. hominissuis OCU682

Carbohydrate-active enzymes of this genome, by CAZy family (locus or protein name [GenBank protein]).
Taxonomy ID: 439334
Lineage: cellular organisms; Bacteria; Bacillati; Actinomycetota; Actinomycetes; Mycobacteriales; Mycobacteriaceae; Mycobacterium; Mycobacterium avium complex (MAC); Mycobacterium avium
Glycoside Hydrolases (GH) in 41 proteins; GlycosylTransferases (GT) in 57 proteins; Carbohydrate Esterases (CE) in 19 proteins; Carbohydrate-Binding Modules (CBM) in 5 proteins

GH3
  OCU682_004686 [BGQ65598.1]
  OCU682_004613 [BGQ65527.1]
GH5
  OCU682_000286 [BGQ61360.1]
  OCU682_001873 [BGQ62889.1]
GH6
  OCU682_000278 [BGQ61352.1]
GH13
  OCU682_004784 (TreS) [BGQ65695.1]
  OCU682_001540 [BGQ62567.1]
  OCU682_002749 (TreY) [BGQ63724.1]
  OCU682_002292 [BGQ63285.1]
  OCU682_001370 [BGQ62406.1]
GH15
  OCU682_002636 [BGQ63613.1]
  OCU682_001620 [BGQ62645.1]
GH16
  OCU682_004540 [BGQ65454.1]
  OCU682_002225 [BGQ63221.1]
GH38
  OCU682_004193 [BGQ65125.1]
GH57
  OCU682_003435 [BGQ64384.1]
GH65
  OCU682_004017 [BGQ64952.1]
GH76
  OCU682_004466 [BGQ65384.1]
GH77
  OCU682_002388 (MalQ) [BGQ63377.1]
GH92
  OCU682_004241 [BGQ65168.1]
GH172
  OCU682_000336 [BGQ61410.1]
GH176
  OCU682_000877 [BGQ61935.1]
GH178
  OCU682_002221 [BGQ63217.1]
GH183
  OCU682_000368 [BGQ61440.1]
  OCU682_000284 [BGQ61358.1]
  OCU682_000887 [BGQ61945.1]
GHnc
  OCU682_000847 [BGQ61905.1]
  OCU682_001236 [BGQ62283.1]
  OCU682_001018 (fragment) [BGQ62069.1]
  OCU682_004881 (fragment) [BGQ65790.1]
  OCU682_001034 [BGQ62084.1]
  OCU682_001562 (fragment) [BGQ62587.1]
  OCU682_001475 [BGQ62507.1]
  OCU682_000615 [BGQ61681.1]
  OCU682_002218 [BGQ63214.1]
  OCU682_003377 (fragment) [BGQ64328.1]
  OCU682_002272 (RpfC) [BGQ63265.1]
GT1
  OCU682_003168 [BGQ64127.1]
  OCU682_002211 [BGQ63207.1]
  OCU682_003644 [BGQ64587.1]
  OCU682_002805 [BGQ63777.1]
  OCU682_001004 (fragment) [BGQ62055.1]
  OCU682_001003 (fragment) [BGQ62054.1]
  OCU682_003197 [BGQ64155.1]
  OCU682_002800 [BGQ63773.1]
GT2
  OCU682_000235 [BGQ61313.1]
  OCU682_004153 (MftF) [BGQ65086.1]
  OCU682_004912 [BGQ65820.1]
  OCU682_000461 [BGQ61530.1]
  OCU682_002797 [BGQ63770.1]
  OCU682_002789 [BGQ63763.1]
  OCU682_000208 [BGQ61286.1]
  OCU682_003737 [BGQ64677.1]
  OCU682_004286 [BGQ65210.1]
  OCU682_003900 (fragment) [BGQ64837.1]
  OCU682_003734 [BGQ64674.1]
GT4
  OCU682_002219 [BGQ63215.1]
  OCU682_001223 (GlgA) [BGQ62270.1]
  OCU682_003436 [BGQ64385.1]
  OCU682_003733 [BGQ64673.1]
  OCU682_004344 (MshA) [BGQ65266.1]
  OCU682_000876 [BGQ61934.1]
  OCU682_001006 [BGQ62057.1]
  OCU682_001797 [BGQ62816.1]
  OCU682_003716 [BGQ64656.1]
  OCU682_000998 [BGQ62049.1]
  OCU682_004267 [BGQ65192.1]
  OCU682_003029 [BGQ63994.1]
  OCU682_001918 (PimB) [BGQ62933.1]
  OCU682_004636 [BGQ65550.1]
GT9
  OCU682_003738 [BGQ64678.1]
  OCU682_003742 [BGQ64682.1]
GT20
  OCU682_000600 [BGQ61666.1]
GT28
  OCU682_001947 (MurG) [BGQ62962.1]
GT35
  OCU682_001371 [BGQ62407.1]
GT39
  OCU682_000987 [BGQ62039.1]
GT51
  OCU682_000419 (Pona2) [BGQ61489.1]
  OCU682_000073 [BGQ61156.1]
GT53
  OCU682_000222 (EmbB) [BGQ61300.1]
  OCU682_000223 [BGQ61301.1]
  OCU682_000227 [BGQ61305.1]
GT81
  OCU682_001219 [BGQ62266.1]
GT83
  OCU682_004539 [BGQ65453.1]
  OCU682_002677 [BGQ63654.1]
GT85
  OCU682_000228 [BGQ61306.1]
GT87
  OCU682_001925 [BGQ62940.1]
  OCU682_001166 [BGQ62214.1]
GT89
  OCU682_000211 (AftB) [BGQ61289.1]
GT119
  OCU682_001946 (FtsW) [BGQ62961.1]
  OCU682_000024 [BGQ61109.1]
GTnc
  OCU682_003732 [BGQ64672.1]
  OCU682_002794 [BGQ63768.1]
  OCU682_003105 (AftC) [BGQ64065.1]
  OCU682_001005 [BGQ62056.1]
CE1
  OCU682_000212 (Ag85A) [BGQ61290.1]
  OCU682_002270 (Ag85B) [BGQ63263.1]
  OCU682_000213 [BGQ61291.1]
  OCU682_004781 (Ag85C) [BGQ65692.1]
CE4
  OCU682_001091 [BGQ62140.1]
CE5
  OCU682_004073 [BGQ65008.1]
  OCU682_003546 [BGQ64493.1]
  OCU682_002412 [BGQ63401.1]
  OCU682_003952 [BGQ64889.1]
  OCU682_002205 [BGQ63201.1]
  OCU682_004072 [BGQ65007.1]
  OCU682_001821 [BGQ62839.1]
  OCU682_000341 [BGQ61415.1]
  OCU682_001525 [BGQ62553.1]
  OCU682_004817 [BGQ65728.1]
  OCU682_002223 [BGQ63219.1]
CE9
  OCU682_003976 (NagA) [BGQ64912.1]
CE14
  OCU682_001079 (McA) [BGQ62128.1]
  OCU682_001177 (MshB) [BGQ62225.1]
CBM2
  OCU682_002175 [BGQ63172.1]
CBM48+GH13
  OCU682_003751 (GlgX) [BGQ64691.1]
  OCU682_002750 (TreZ) [BGQ63725.1]
  OCU682_002748 (GlgX) [BGQ63723.1]
  OCU682_001369 (GlgB) [BGQ62405.1]